Lipoprotein biosynthesis (N-acyl transfer) in Bradyrhizobium frederickii

Class: Protein modification. Proteins placed by automatic annotation (unreviewed entries).

Member: apolipoprotein N-acyltransferase (EC 2.3.1.269). Genes: lnt (E4K66_20135, A0A4Y9L0C1)
  N-terminal S-1,2-diacyl-sn-glyceryl-L-cysteinyl-[lipoprotein] + a glycerophospholipid = N-acyl-S-1,2-diacyl-sn-glyceryl-L-cysteinyl-[lipoprotein] + a 2-acyl-sn-glycero-3-phospholipid + H(+) [RHEA:48228]
